Organism: Marisediminitalea aggregata. Proteins placed by automatic annotation (unreviewed entries).

Sub-pathway: L-valine from pyruvate
Step 1 of 4: acetolactate synthase (EC 2.2.1.6). Genes: SAMN05216361_3411 (A0A1M5NZD1), SAMN05216361_3412 (A0A1M5NZE6)
  2 pyruvate + H(+) = (2S)-2-acetolactate + CO2 [RHEA:25249]
Step 2 of 4: ketol-acid reductoisomerase (NADP(+)) (EC 1.1.1.86); ketol-acid reductoisomerase [NAD(P)(+)] (EC 1.1.1.383). Genes: ilvC (SAMN05216361_0842, A0A1M5FHH6)
  (2R)-2,3-dihydroxy-3-methylbutanoate + NADP(+) = (2S)-2-acetolactate + NADPH + H(+) [RHEA:22068]
  (2R,3R)-2,3-dihydroxy-3-methylpentanoate + NADP(+) = (S)-2-ethyl-2-hydroxy-3-oxobutanoate + NADPH + H(+) [RHEA:13493]
Step 3 of 4: dihydroxy-acid dehydratase (EC 4.2.1.9). Genes: ilvD (SAMN05216361_0838, A0A1M5FH12)
  (2R,3R)-2,3-dihydroxy-3-methylpentanoate = (S)-3-methyl-2-oxopentanoate + H2O [RHEA:27694]
  (2R)-2,3-dihydroxy-3-methylbutanoate = 3-methyl-2-oxobutanoate + H2O [RHEA:24809]
Step 4 of 4: branched-chain-amino-acid transaminase (EC 2.6.1.42). Genes: ilvE (SAMN05216361_0839, A0A1M5FH45)
  L-leucine + 2-oxoglutarate = 4-methyl-2-oxopentanoate + L-glutamate [RHEA:18321]
  L-isoleucine + 2-oxoglutarate = (S)-3-methyl-2-oxopentanoate + L-glutamate [RHEA:24801]
  L-valine + 2-oxoglutarate = 3-methyl-2-oxobutanoate + L-glutamate [RHEA:24813]

Pathway: L-valine biosynthesis (amino-acid biosynthesis) in Marisediminitalea aggregata.
